RNA processing > pre-mRNA splicing > spliceosome assembly and disassembly > RNA helicase activities > RNA helicase (Prp16)
Utricularia gibba, MapMan bin assignment (PLAZA 5.0)

Identifier: 16.2.7.1.6
Parent bin: RNA processing > pre-mRNA splicing > spliceosome assembly and disassembly > RNA helicase activities

Genes assigned to this bin (1):
- unitig_744.g24418
